Atrazine degradation - Halioxenophilus aromaticivorans
KEGG pathway haro00791
Organism: Halioxenophilus aromaticivorans (Prokaryotes > Bacteria > other Gammaproteobacteria > Halioxenophilus)
Projected from a reference pathway through KEGG orthologs, so not all of it need apply to this organism.
Only part of this genome's gene assignments is listed here.
Class: Metabolism > Xenobiotics biodegradation and metabolism

Reactions:
Urea => CO2. Urea + H2O <=> CO2 + 2 Ammonia (R00131, EC 3.5.1.5). Catalysed by urease subunit alpha: ureC (R50071_32270); urease subunit gamma: ureA (R50071_32290).
Urea => HCO3-. Urea + 2 H2O <=> HCO3- + 2 Ammonia (R13420, EC 3.5.1.5). Catalysed by urease subunit alpha: ureC; urease subunit gamma: ureA.
